One subsystem of 2804917.10 (emmamglass/ProbioticsAndWomensHealth), a genome-scale metabolic model of Corynebacterium pseudokroppenstedtii: 8 reactions and 15 genes.
The model file names no subsystems; reactions are grouped by the subsystem or pathway that their identifiers have in BiGG, VMH, KEGG or MetaCyc, so a group may be only a fragment of its pathway.
Identifiers like cgk:CGERO_08635 are KEGG genes, often of other species, which seem to stand in for this genome's matching genes.

1. Triacylglycerol acylhydrolase, EC 3.1.1.3
   Triglyceride + H2O <=> 1,2-Diacyl-sn-glycerol + Fatty acid + H+  (cytosol)
   Genes: cgk:CGERO_08635 or ckp:ckrop_0010 or ckp:ckrop_1815 or cur:cu1633 or nod:FOH10_27250

2. Acyl-Coa:1,2-Diacyl-Sn-Glycerol O-Acyltransferase, EC 2.3.1.20
   CoA + Triglyceride <=> Acyl-CoA + 1,2-Diacyl-sn-glycerol  (cytosol)
   Genes: gom:D7316_03457 or ckp:ckrop_0238 or ckp:ckrop_0824

3. Diacylglycerol Acylhydrolase, EC 3.1.1.3, 3.1.1.79
   H2O + 1,2-Diacyl-sn-glycerol <=> Glyceride + Carboxylic acid + H+  (cytosol)
   Genes: cgk:CGERO_08635 or ckp:ckrop_0010 or ckp:ckrop_1815 or cur:cu1633 or nod:FOH10_27250

4. Monoacylglycerol Acylhydrolase, EC 3.1.1.23, 3.1.1.79
   H2O + Glyceride <=> Carboxylic acid + H+ + Glycerol  (cytosol)
   Genes: sarl:SAP2_25020

5. ATP:glycerol 3-phosphotransferase, EC 2.7.1.30
   ATP + Glycerol <=> ADP + H+ + Glycerol-3-phosphate  (cytosol)
   Genes: ckp:ckrop_0216

6. Sn-Glycerol-3-Phosphate Phosphohydrolase, EC 3.1.3.21
   Glycerol-3-phosphate + H2O => Glycerol + Phosphate  (cytosol)
   Genes: gom:D7316_01316 or vig:BKP57_15180 or ckp:ckrop_0848

7. ATP:1,2-diacylglycerol 3-phosphotransferase, EC 2.7.1.107
   ATP + 1,2-Diacyl-sn-glycerol <=> 1,2-diacyl-sn-glycerol 3-phosphate + ADP + H+  (cytosol)
   Genes: arth:C3B78_15685

8. D-Glyceraldehyde:Nad+ Oxidoreductase, EC 1.2.1.3
   H2O + NAD + D-Glyceraldehyde => NADH + 2 H+ + Glycerate  (cytosol)
   Genes: sld:T261_0279

Subsystem: Glycerolipid metabolism